Amino acids and related molecules in Marininema halotolerans DSM 45789
Subsystem of EMBL GEMs Marininema halotolerans DSM 45789, a genome-scale metabolic model of Marininema halotolerans DSM 45789. It holds 20 reactions and 17 genes.
The model file names no subsystems; reactions are grouped by the subsystem or pathway that their identifiers have in BiGG, VMH, KEGG or MetaCyc, so a group may be only a fragment of its pathway.

1. Tetrahydrodipicolinate acetyltransferase, EC 2.3.1.-, 2.3.1.89
   Acetyl-CoA + H2O + 2,3,4,5-Tetrahydrodipicolinate => CoA + N Acetyl L 2 amino 6 oxopimelate  (cytosol)
   Genes: WP_091836305.1

2. Acetyl L L diaminopimelate aminotransferase
   L-Glutamate + N Acetyl L 2 amino 6 oxopimelate => 2-Oxoglutarate + N6 Acetyl LL 2 6 diaminopimelate  (cytosol)

3. N6 acetyl LL 2 6 diaminoheptanedioate amidohydrolase
   H2O + N6 Acetyl LL 2 6 diaminopimelate <=> LL-2,6-Diaminoheptanedioate + Acetate  (cytosol)
   Genes: WP_091836302.1

4. Ornithine transaminase, EC 2.6.1.13
   2-Oxoglutarate + L Ornithine => L-Glutamate + L-Glutamate 5-semialdehyde  (cytosol)
   Genes: WP_091836782.1

5. Histidinol phosphate transaminase, EC 2.6.1.9
   L-Glutamate + 3-(Imidazol-4-yl)-2-oxopropyl phosphate => 2-Oxoglutarate + H+ + L-Histidinol phosphate  (cytosol)
   Genes: WP_091832512.1 or WP_091838652.1

6. Ornithine transacetylase, EC 2.3.1.35
   N2-Acetyl-L-ornithine + L-Glutamate <=> N-Acetyl-L-glutamate + L Ornithine  (cytosol)
   Genes: WP_091833425.1

7. Ornithine carbamoyltransferase, EC 2.1.3.3
   Carbamoyl phosphate + L Ornithine <=> L-Citrulline + H+ + Phosphate  (cytosol)
   Genes: WP_091833422.1

8. Arginase, EC 3.5.3.1
   L-Arginine + H2O => Urea + L Ornithine  (cytosol)
   Genes: WP_091838033.1

9. Dihydroxy acid dehydratase  2 3 dihydroxy 3 methylpentanoate
   (R)-2,3-Dihydroxy-3-methylpentanoate => H2O + R 2 Oxo 3 methylpentanoate  (cytosol)

10. Isoleucine dehydrogenase, EC 1.4.1.20, 1.4.1.9
   H2O + L-Isoleucine + NAD+ <=> H+ + NADH + Ammonium + R 2 Oxo 3 methylpentanoate  (cytosol)
   Genes: WP_091838386.1

11. Imidazole glycerol 3 phosphate synthase, EC 2.4.2.-, 4.1.3.-, 4.3.2.
   L-Glutamine + 5-[(5-phospho-1-deoxyribulos-1-ylamino)methylideneamino]-1-(5-phosphoribosyl)imidazole-4-carboxamide => 5-Amino-1-(5-Phospho-D-ribosyl)imidazole-4-carboxamide + D-erythro-1-(Imidazol-4-yl)glycerol 3-phosphate + L-Glutamate + 2 H+  (cytosol)
   Genes: WP_091832507.1

12. Imidazoleglycerol phosphate dehydratase, EC 4.2.1.19
   D-erythro-1-(Imidazol-4-yl)glycerol 3-phosphate + H+ => H2O + 3-(Imidazol-4-yl)-2-oxopropyl phosphate  (cytosol)
   Genes: WP_091832515.1

13. Imidazolonepropionase, EC 3.5.2, 3.5.2.7
   H2O + 4-Imidazolone-5-propanoate => N-Formimidoyl-L-glutamate  (cytosol)
   Genes: WP_091835145.1

14. Formimidoylglutamase, EC 3.5.3.8
   H2O + N-Formimidoyl-L-glutamate => L-Glutamate + Formamide  (cytosol)
   Genes: WP_091835142.1

15. Methylmalonate semialdehyde dehydrogenase  acylating
   CoA + NAD+ + S Methylmalonate semialdehyde => CO2 + NADH + Propanoyl-CoA  (cytosol)

16. Phosphoribosyl AMP cyclohydrolase, EC 3.5.4.19
   H+ + H2O + 1-(5-Phosphoribosyl)-AMP => 1-(5-Phosphoribosyl)-5-[(5-phosphoribosylamino)methylideneamino]imidazole-4-carboxamide  (cytosol)
   Genes: WP_091832504.1

17. O succinylhomoserine lyase  methanethiol, EC 4.2.99.9
   O-Succinyl-L-homoserine + Methanethiol => H+ + L-Methionine + Succinate  (cytosol)
   Genes: WP_091836784.1

18. L methionine R oxide  H2O2
   Hydrogen peroxide + L-Methionine => H2O + L methionine R oxide  (cytosol)
   Genes: WP_091836226.1

19. L methionine R oxide reductase  trdrd
   Reduced thioredoxin + L methionine R oxide => H2O + L-Methionine + Oxidized thioredoxin  (cytosol)
   Genes: WP_091836226.1

20. Tryptophanase  L cysteine, EC 4.4.1.1, 4.4.1.28, 4.4.1.8
   L-Cysteine + H2O => H+ + Hydrogen sulfide + Ammonium + Pyruvate  (cytosol)
   Genes: WP_091833791.1